Organism: Galdieria sulphuraria
Source: MapMan bin assignment (Mercator4 X4, Ensembl Plants 39)

Alpha subunit (1):
Gasu_40510

Beta subunit (1):
Gasu_40520

MapMan bin: Lipid metabolism > fatty acid synthesis > acetyl-CoA generation > plastidial pyruvate dehydrogenase complex > E1 pyruvate dehydrogenase component
Identifier: 5.1.3.2.1
Parent bin: Lipid metabolism > fatty acid synthesis > acetyl-CoA generation > plastidial pyruvate dehydrogenase complex
Child terms with annotated genes: Lipid metabolism > fatty acid synthesis > acetyl-CoA generation > plastidial pyruvate dehydrogenase complex > E1 pyruvate dehydrogenase component > alpha subunit (1); Lipid metabolism > fatty acid synthesis > acetyl-CoA generation > plastidial pyruvate dehydrogenase complex > E1 pyruvate dehydrogenase component > beta subunit (1)
